Menaquinone biosynthesis in Granulosicoccus antarcticus IMCC3135

Genome GCF_002215215.1 (Gammaproteobacteria); 5 of 12 orthologous groups present.

- MenH, 2-succinyl-6-hydroxy-2,4-cyclohexadiene-1-carboxylate synthase (COG0596; EC 4.2.99.20): IMCC3135_RS00515 (WP_157735666.1, 301 aa), IMCC3135_RS03240 (WP_088916280.1, 223 aa), IMCC3135_RS04655 (WP_088916538.1, 290 aa), IMCC3135_RS08935 (WP_088917288.1, 303 aa), IMCC3135_RS11180 (WP_205738004.1, 273 aa), IMCC3135_RS13100 (WP_157735959.1, 258 aa), IMCC3135_RS15380 (WP_088918432.1, 262 aa), IMCC3135_RS16590 (WP_088918639.1, 292 aa), IMCC3135_RS16720 (WP_205738094.1, 307 aa), IMCC3135_RS16740 (WP_157736053.1, 377 aa), IMCC3135_RS16785 (WP_088918668.1, 299 aa), IMCC3135_RS17795 (WP_088918826.1, 357 aa), IMCC3135_RS18590 (WP_088918973.1, 242 aa), IMCC3135_RS20415 (WP_088919280.1, 235 aa), IMCC3135_RS22770 (WP_157736214.1, 516 aa), IMCC3135_RS22860 (WP_088919697.1, 294 aa), IMCC3135_RS23865 (WP_088919873.1, 896 aa), IMCC3135_RS24565 (WP_088922053.1, 257 aa), IMCC3135_RS28035 (WP_088920601.1, 291 aa), IMCC3135_RS29270 (WP_088920806.1, 270 aa), IMCC3135_RS30065 (WP_088920945.1, 269 aa), IMCC3135_RS30865 (WP_088921091.1, 270 aa), IMCC3135_RS31515 (WP_088921202.1, 271 aa)
  5-enolpyruvoyl-6-hydroxy-2-succinyl-cyclohex-3-ene-1-carboxylate = (1R,6R)-6-hydroxy-2-succinyl-cyclohexa-2,4-diene-1-carboxylate + pyruvate
- MenE/FadK, O-succinylbenzoic acid-CoA ligase (COG0318; EC 6.2.1.26): IMCC3135_RS03485 (WP_157735743.1, 440 aa), IMCC3135_RS03555 (WP_088916332.1, 520 aa), IMCC3135_RS06915 (WP_088916942.1, 901 aa), IMCC3135_RS12270 (WP_088917876.1, 670 aa), IMCC3135_RS15085 (WP_088918380.1, 507 aa), IMCC3135_RS16585 (WP_088918638.1, 512 aa), IMCC3135_RS17135 (WP_088918723.1, 523 aa), IMCC3135_RS18985 (WP_088919037.1, 504 aa), IMCC3135_RS19845 (WP_088921955.1, 581 aa), IMCC3135_RS22785 (WP_088919685.1, 531 aa), IMCC3135_RS23345 (WP_169727515.1, 528 aa), IMCC3135_RS23865 (WP_088919873.1, 896 aa), IMCC3135_RS25835 (WP_088920212.1, 560 aa), IMCC3135_RS32785 (WP_088921429.1, 554 aa)
  2-succinylbenzoate + ATP + CoA = 2-succinylbenzoyl-CoA + AMP + diphosphate
- FadM, 1,4-dihydroxy-2-naphthoyl-CoA hydrolase (COG0824; EC 3.1.2.28): IMCC3135_RS06625 (WP_088916890.1, 169 aa), IMCC3135_RS12580 (WP_088917933.1, 524 aa), IMCC3135_RS17465 (WP_088921905.1, 497 aa), IMCC3135_RS27290 (WP_088920470.1, 134 aa), IMCC3135_RS32795 (WP_088921431.1, 150 aa), IMCC3135_RS33630 (WP_088921568.1, 145 aa)
  1,4-dihydroxy-2-naphthoyl-CoA + H2O = 1,4-dihydroxy-2-naphthoate + CoA + H(+)
- MenA, 1,4-dihydroxy-2-naphthoate polyprenyltransferase (COG1575; EC 2.5.1.74): IMCC3135_RS14825 (WP_157735998.1, 291 aa)
  an all-trans-polyprenyl diphosphate + 1,4-dihydroxy-2-naphthoate + H(+) = a 2-demethylmenaquinol + CO2 + diphosphate
- MtnN, Futalosine hydrolase (COG0775; EC 3.2.2.26): IMCC3135_RS07325 (WP_088917013.1, 177 aa), IMCC3135_RS07905 (WP_088917114.1, 492 aa), IMCC3135_RS32060 (WP_088921303.1, 272 aa)
  futalosine + H2O = dehypoxanthine futalosine + hypoxanthine
Not found in this genome: MenF (COG1169), MenD (COG1165), MenC (COG1441), MenB (COG0447), MqnA (COG1427), Add (COG1816), MqnD (COG2107)
